A KEGG organism pathway
Organism: Ficedula albicollis (collared flycatcher) (Eukaryotes > Animals > Birds > Passeriformes)
Genes are placed on KEGG's reference pathway by orthology. The organism may not use every step.

Reactions
Morphine (BAN) => Morphine-3-glucuronide. Morphine + UDP-glucuronate <=> Morphine-3-glucuronide + UDP (R08262, EC 2.4.1.17). Catalysed by glucuronosyltransferase: 101813090, UGT2B17 (101813682), 101816485, 101816874, UGT1A1 (101817057), 101818561, 101818752, 101818948, 101821535.
Morphine (BAN) => Morphine-6-glucuronide. Morphine + UDP-glucuronate <=> Morphine-6-glucuronide + UDP (R08263, EC 2.4.1.17). Catalysed by glucuronosyltransferase: 101813090, UGT2B17, 101816485, 101816874, UGT1A1, 101818561, 101818752, 101818948, 101821535.
Codeine (USP) => Codeine-6-glucuronide. UDP-glucuronate + Codeine <=> UDP + Codeine-6-glucuronide (R08261, EC 2.4.1.17). Catalysed by glucuronosyltransferase: 101813090, UGT2B17, 101816485, 101816874, UGT1A1, 101818561, 101818752, 101818948, 101821535.
Tamoxifen (INN) => Tamoxifen N-oxide. Tamoxifen + Oxygen + NADPH + H+ <=> Tamoxifen N-oxide + NADP+ + H2O (R08266, EC 1.14.13.8). Catalysed by dimethylaniline monooxygenase (N-oxide forming) / hypotaurine monooxygenase: FMO1 (101806955), FMO4 (101807260), 101808739.
Aldophosphamide => 4-Glutathionyl cyclophosphamide. Aldophosphamide + Glutathione <=> 4-Glutathionyl cyclophosphamide + H2O (R08280, EC 2.5.1.18). Catalysed by glutathione S-transferase: MGST1 (101807241), 101807521, GSTO1 (101809130), MGST3 (101810555), 101815100, GSTM5 (101815301), 101817074, 101817275, 101817294, 101817654, 101818177; prostaglandin-H2 D-isomerase / glutathione transferase: HPGDS (101817277); glutathione S-transferase kappa 1: GSTK1 (101821770).
Aldophosphamide => Alcophosphamide. Aldophosphamide + NADH + H+ <=> Alcophosphamide + NAD+ (R08281, EC 1.1.1.1). Catalysed by S-(hydroxymethyl)glutathione dehydrogenase / alcohol dehydrogenase: ADH5 (101819625); alcohol dehydrogenase 1/7: 101819878, 101820737.
Aldophosphamide => Carboxyphosphamide. Aldophosphamide + NAD+ + H2O <=> Carboxyphosphamide + NADH + H+ (R08282, EC 1.2.1.5). Catalysed by aldehyde dehydrogenase (NAD(P)+): 101809399, ALDH3B1 (101809598).
Aldophosphamide => Carboxyphosphamide. Aldophosphamide + NADP+ + H2O <=> Carboxyphosphamide + NADPH + H+ (R08283, EC 1.2.1.5). Catalysed by aldehyde dehydrogenase (NAD(P)+): 101809399, ALDH3B1.
2-Phenyl-1,3-propanediol monocarbamate => 3-Carbamoyl-2-phenylpropionaldehyde. 2-Phenyl-1,3-propanediol monocarbamate + NAD+ <=> 3-Carbamoyl-2-phenylpropionaldehyde + NADH + H+ (R08306, EC 1.1.1.1). Catalysed by S-(hydroxymethyl)glutathione dehydrogenase / alcohol dehydrogenase: ADH5; alcohol dehydrogenase 1/7: 101819878, 101820737.
3-Carbamoyl-2-phenylpropionaldehyde => 3-Carbamoyl-2-phenylpropionic acid. 3-Carbamoyl-2-phenylpropionaldehyde + NAD+ + H2O <=> 3-Carbamoyl-2-phenylpropionic acid + NADH + H+ (R08307, EC 1.2.1.5). Catalysed by aldehyde dehydrogenase (NAD(P)+): 101809399, ALDH3B1.
4-Hydroxy-5-phenyltetrahydro-1,3-oxazin-2-one => 5-Phenyl-1,3-oxazinane-2,4-dione. 4-Hydroxy-5-phenyltetrahydro-1,3-oxazin-2-one + NAD+ <=> 5-Phenyl-1,3-oxazinane-2,4-dione + NADH + H+ (R08310, EC 1.1.1.1). Catalysed by S-(hydroxymethyl)glutathione dehydrogenase / alcohol dehydrogenase: ADH5; alcohol dehydrogenase 1/7: 101819878, 101820737.
Didemethylcitalopram => Citalopram aldehyde. Didemethylcitalopram + H2O + Oxygen <=> Citalopram aldehyde + Ammonia + Hydrogen peroxide (R08348, EC 1.4.3.4). Catalysed by monoamine oxidase: MAOB (101808185), MAOA (101808381).
Citalopram aldehyde => Citalopram propionic acid. Citalopram aldehyde + H2O + Oxygen <=> Citalopram propionic acid + Hydrogen peroxide (R08349, EC 1.2.3.1). Catalysed by aldehyde oxidase: AOX1 (101818190).
Demethylcitalopram => Citalopram aldehyde. Demethylcitalopram + Oxygen + H2O <=> Citalopram aldehyde + Methylamine + Hydrogen peroxide (R08347, EC 1.4.3.4). Catalysed by monoamine oxidase: MAOB, MAOA.
Citalopram (USP/INN) => Citalopram aldehyde. Citalopram + Oxygen + H2O <=> Citalopram aldehyde + Dimethylamine + Hydrogen peroxide (R08346, EC 1.4.3.4). Catalysed by monoamine oxidase: MAOB, MAOA.

Compounds on the reference map, across all species
Acrolein; Morphine; Hydroxytamoxifen; Codeine; Chloroacetaldehyde; Carbamazepine; Ifosfamide; Lidocaine; Tamoxifen; Methadone; Valproic acid; Oxcarbazepine; 10-Hydroxycarbazepine; Dihydroxycarbazepine; Carbamazepine-10,11-epoxide; Felbamate; Citalopram; 4-Hydroxycyclophosphamide; 4-Ketocyclophosphamide; Aldophosphamide; Carboxyphosphamide; Phosphoramide mustard; Cyclophosphamide; Levomethadyl acetate; 2,6-Dimethylaniline; 4-Glutathionyl cyclophosphamide; Normorphine; alpha-Hydroxytamoxifen; Tamoxifen N-oxide; N-Desmethyltamoxifen; Endoxifen; N,N-Didesmethyltamoxifen; alpha-Hydroxy-N-desmethyltamoxifen; Dechloroethylcyclophosphamide; Alcophosphamide; Nornitrogen mustard; 4-Hydroxyifosfamide; 4-Ketoifosfamide; 2-Dechloroethylifosfamide; Aldoifosfamide; Carboxyifosfamide; Alcoifosfamide; Isophosphoramide mustard; 3-Hydroxylidocaine; Monoethylglycinexylidide; Glycinexylidide; 4-Hydroxy-2,6-dimethylaniline; 2-Amino-3-methylbenzoate; 3-Hydroxymonoethylglycinexylidide; Norcodeine; Codeine-6-glucuronide; Morphine-6-glucuronide; 2-Hydroxyfelbamate; p-Hydroxyfelbamate; 2-Phenyl-1,3-propanediol monocarbamate; 3-Carbamoyl-2-phenylpropionaldehyde; 3-Carbamoyl-2-phenylpropionic acid; Atropaldehyde; 4-Hydroxy-5-phenyltetrahydro-1,3-oxazin-2-one; 5-Phenyl-1,3-oxazinane-2,4-dione; 2-Hydroxycarbamazepine; 3-Hydroxycarbamazepine; 2,3-Dihydroxycarbamazepine; 2-Hydroxyiminostilbene; 2H-Dibenz[b,f]azepin-2-one; Carbamazepine-o-quinone; Citalopram N-oxide; Demethylcitalopram; Didemethylcitalopram; Citalopram propionic acid; Citalopram aldehyde; Morphine-3-glucuronide; 2-n-Propyl-4-pentenoic acid; 4-Hydroxyvalproic acid; 5-Hydroxyvalproic acid; 3-Hydroxyvalproic acid; 3-Oxovalproic acid; 2-n-Propyl-2-pentenoic acid; 2-n-Propyl-3-pentenoic acid; 2-n-Propyl-4-oxopentanoic acid; 2-Propyl-2,4-pentadienoic acid; 2-Propylsuccinic acid; 2-Propylglutaric acid; 2-Ethylidene-1,5-dimethyl-3,3-diphenylpyrrolidine; 2-Ethyl-5-methyl-3,3-diphenyl-1-pyrroline; L-alpha-Acetyl-N-normethadol; L-alpha-Acetyl-N,N-dinormethadol

The pathway described above: Drug metabolism - cytochrome P450 - Ficedula albicollis (collared flycatcher)
KEGG pathway fab00982
Class: Metabolism > Xenobiotics biodegradation and metabolism
